Carbon fixation in photosynthetic organisms - Draconibacterium orientale
KEGG pathway dori00710
Organism: Draconibacterium orientale (Prokaryotes > Bacteria > Bacteroidota > Draconibacterium)
Genes are placed on KEGG's reference pathway by orthology. The organism may not use every step.
Class: Metabolism > Energy metabolism

[CAM (Crassulacean acid metabolism), dark (module M00168, complete in this genome)]
1. Phosphoenolpyruvate + CO2 => Oxaloacetate. Orthophosphate + Oxaloacetate <=> H2O + Phosphoenolpyruvate + CO2 (R00345, EC 4.1.1.31). Catalysed by phosphoenolpyruvate carboxylase: FH5T_03865.
2. Oxaloacetate => (S)-Malate. (S)-Malate + NAD+ <=> Oxaloacetate + NADH + H+ (R00342, EC 1.1.1.37). Catalysed by malate dehydrogenase: FH5T_10725.

[CAM (Crassulacean acid metabolism), light (module M00169, complete in this genome)]
1. (S)-Malate <=> Pyruvate + CO2. (S)-Malate + NADP+ <=> Pyruvate + CO2 + NADPH + H+ (R00216, EC 1.1.1.40). Catalysed by malate dehydrogenase (oxaloacetate-decarboxylating)(NADP+): FH5T_21730.
2. Pyruvate => Phosphoenolpyruvate. ATP + Pyruvate + Orthophosphate <=> AMP + Phosphoenolpyruvate + Diphosphate (R00206, EC 2.7.9.1). Catalysed by pyruvate, orthophosphate dikinase: FH5T_12195.

[Reductive pentose phosphate cycle (Calvin cycle) (module M00165, partly present)]
1. CO2 + D-Ribulose 1,5-bisphosphate => 3-Phospho-D-glycerate. Reaction R00024. No gene is listed for this step.
2. 3-Phospho-D-glycerate => 3-Phospho-D-glyceroyl phosphate. ATP + 3-Phospho-D-glycerate <=> ADP + 3-Phospho-D-glyceroyl phosphate (R01512, EC 2.7.2.3). Catalysed by phosphoglycerate kinase: pgk (FH5T_08775).
3. 3-Phospho-D-glyceroyl phosphate => D-Glyceraldehyde 3-phosphate. D-Glyceraldehyde 3-phosphate + Orthophosphate + NAD+ <=> 3-Phospho-D-glyceroyl phosphate + NADH + H+ (R01061, EC 1.2.1.12). Catalysed by glyceraldehyde 3-phosphate dehydrogenase (phosphorylating): FH5T_04305.
4. D-Glyceraldehyde 3-phosphate <=> Glycerone phosphate (R01015, EC 5.3.1.1). Catalysed by triosephosphate isomerase (TIM): FH5T_21045.
5. D-Glyceraldehyde 3-phosphate + Glycerone phosphate => D-Fructose 1,6-bisphosphate. D-Fructose 1,6-bisphosphate <=> Glycerone phosphate + D-Glyceraldehyde 3-phosphate (R01068, EC 4.1.2.13). Catalysed by fructose-bisphosphate aldolase, class II: FH5T_07445, FH5T_07455.
6. D-Fructose 1,6-bisphosphate => D-Fructose 6-phosphate. Reaction R00762. No gene is listed for this step.
7. D-Fructose 6-phosphate + D-Glyceraldehyde 3-phosphate <=> D-Erythrose 4-phosphate + D-Xylulose 5-phosphate (R01067, EC 2.2.1.1). Catalysed by transketolase: FH5T_12620.
8. D-Erythrose 4-phosphate + Glycerone phosphate => Sedoheptulose 1,7-bisphosphate. Sedoheptulose 1,7-bisphosphate <=> Glycerone phosphate + D-Erythrose 4-phosphate (R01829, EC 4.1.2.13). Catalysed by fructose-bisphosphate aldolase, class II: FH5T_07445, FH5T_07455.
9. From the product of step 7: D-Erythrose 4-phosphate + D-Fructose 6-phosphate => Sedoheptulose 7-phosphate + D-Glyceraldehyde 3-phosphate. Sedoheptulose 7-phosphate + D-Glyceraldehyde 3-phosphate <=> D-Erythrose 4-phosphate + D-Fructose 6-phosphate (R08575, EC 2.2.1.2). Catalysed by transaldolase: FH5T_00235.
10. From the product of step 8: Sedoheptulose 1,7-bisphosphate => Sedoheptulose 7-phosphate. Reaction R01845. No gene is listed for this step.
11. Sedoheptulose 7-phosphate + D-Glyceraldehyde 3-phosphate <=> D-Ribose 5-phosphate + D-Xylulose 5-phosphate (R01641, EC 2.2.1.1). Catalysed by transketolase: FH5T_12620.
12. D-Ribose 5-phosphate <=> D-Ribulose 5-phosphate (R01056, EC 5.3.1.6). Catalysed by ribose 5-phosphate isomerase B: FH5T_07855.
13. From the product of step 11: D-Xylulose 5-phosphate => D-Ribulose 5-phosphate. D-Ribulose 5-phosphate <=> D-Xylulose 5-phosphate (R01529, EC 5.1.3.1). Catalysed by ribulose-phosphate 3-epimerase: FH5T_13820.
14. D-Ribulose 5-phosphate => D-Ribulose 1,5-bisphosphate. Reaction R01523. No gene is listed for this step.

[Further reactions]
Oxaloacetate => Phosphoenolpyruvate. ATP + Oxaloacetate <=> ADP + Phosphoenolpyruvate + CO2 (R00341, EC 4.1.1.49). Catalysed by phosphoenolpyruvate carboxykinase (ATP): FH5T_21270.

[Modules complete in this genome]
CAM (Crassulacean acid metabolism), dark (M00168)
CAM (Crassulacean acid metabolism), light (M00169)
